# Insect hormone biosynthesis - Pongo abelii (Sumatran orangutan)
KEGG pathway pon00981
Organism: Pongo abelii (Sumatran orangutan) (Eukaryotes > Animals > Mammals > Primates)
Genes are placed on KEGG's reference pathway by orthology. The organism may not use every step.
Class: Metabolism > Metabolism of terpenoids and polyketides

## Reactions
- 2-trans,6-trans-Farnesal => Farnesoic acid. 2-trans,6-trans-Farnesal + NAD+ + H2O <=> Farnesoic acid + NADH + H+ (R08146, EC 1.2.1.3). Catalysed by aldehyde dehydrogenase (NAD+): ALDH3A2 (100171557), ALDH2 (100171596), ALDH1B1 (100174654), ALDH1B1 (129047785).
